coumarins biosynthesis (engineered)

Organism: Zea mays Ms71
Source: MaizeGDB_E2P2_Ms71 E2P2 pathway table (computationally predicted pathway/genome database)

Reactions in order:
1. L-tyrosine => 4-coumarate + ammonium (EC 4.3.1.23, 4.3.1.25; RXN-9697)
   no enzyme is linked to this step in the database
2. 4-coumarate + dioxygen + FADH2 => trans-caffeate + H2O + FAD + H+ (EC 1.14.14; RXN-14988)
   no enzyme is linked to this step in the database
3. L-tyrosine + dioxygen + FADH2 => L-dopa + H2O + FAD + H+ (EC 1.14.14; RXN-14990)
   no enzyme is linked to this step in the database
4. L-dopa => trans-caffeate + ammonium (EC 4.3.1.23, 4.3.1.25; RXN-14987)
   no enzyme is linked to this step in the database
5. trans-caffeate + coenzyme A + ATP => (E)-caffeoyl-CoA + AMP + diphosphate (EC 6.2.1.12; RXN-1126)
   enzyme: 4-coumarate--CoA ligase, encoded by Zm00035ab002570, Zm00035ab004580, Zm00035ab041820, Zm00035ab050390, Zm00035ab183470, Zm00035ab193930, Zm00035ab241470, Zm00035ab310000, Zm00035ab403950, Zm00035ab418330
   follows step 2
6. S-adenosyl-L-methionine + (E)-caffeoyl-CoA => H+ + feruloyl-CoA + S-adenosyl-L-homocysteine (EC 2.1.1.104; CAFFEOYL-COA-O-METHYLTRANSFERASE-RXN)
   enzyme: caffeoyl-CoA O-methyltransferase, encoded by Zm00035ab104190, Zm00035ab205840, Zm00035ab281750, Zm00035ab389660, Zm00035ab432270
7. feruloyl-CoA + 2-oxoglutarate + dioxygen => 6'-hydroxyferuloyl-CoA + succinate + CO2 (EC 1.14.11; RXN-12349)
   no enzyme is linked to this step in the database
8. 6'-hydroxyferuloyl-CoA => scopoletin + coenzyme A (RXN-12350; spontaneous)
9. (E)-caffeoyl-CoA + 2-oxoglutarate + dioxygen => 2,4,6-trihydroxycinnamoyl-CoA + succinate + CO2 (EC 1.14.11; RXN-16762)
   no enzyme is linked to this step in the database
   follows step 5
10. 2,4,6-trihydroxycinnamoyl-CoA => esculetin + coenzyme A (RXN-16763)
   no enzyme is linked to this step in the database
11. 4-coumarate + coenzyme A + ATP => (E)-4-coumaroyl-CoA + AMP + diphosphate (EC 6.2.1.12; 4-COUMARATE--COA-LIGASE-RXN)
   enzyme: 4-coumarate--CoA ligase, encoded by Zm00035ab002570, Zm00035ab004580, Zm00035ab041820, Zm00035ab050390, Zm00035ab183470, Zm00035ab193930, Zm00035ab241470, Zm00035ab310000, Zm00035ab403950, Zm00035ab418330
   follows step 1
12. (E)-4-coumaroyl-CoA + 2-oxoglutarate + dioxygen => 2,4-dihydroxycinnamoyl-CoA + succinate + CO2 (EC 1.14.11; RXN-12963)
   no enzyme is linked to this step in the database
13. 2,4-dihydroxycinnamoyl-CoA => umbelliferone + coenzyme A (RXN-12965; spontaneous)

Genes (15): Zm00035ab002570, Zm00035ab004580, Zm00035ab041820, Zm00035ab050390, Zm00035ab183470, Zm00035ab193930, Zm00035ab241470, Zm00035ab310000, Zm00035ab403950, Zm00035ab418330, Zm00035ab104190, Zm00035ab205840, Zm00035ab281750, Zm00035ab389660, Zm00035ab432270

Identifier: PWY-7398
Pathway class: Coumarins Biosynthesis
Evidence in the reference record: experimental
References: PMID 23644174, 25927349

Summary (from the reference record of this pathway):
General Background Coumarins are a major group of plant natural products derived from the phenylpropanoid pathway. At least 1000 natural occurring coumarins, among them about 300 simple coumarins, have been found in many families of higher plants. Coumarins and their derivatives are used in many therapeutic applications including anti-bacterial agents, anti-inflammation, central nervous system stimulants, and anti-coagulants. Synthetic derivatives of 4-hydroxycoumarin such as warfarin, phenprocoumon, and acenocoumarol are among the most widely prescribed anticoagulant pharmaceuticals for the prevention and treatment of thrombosis and embolism. In addition, coumarins may have therapeutic roles in the treatment of cancers and AIDS [PMID 15579072, 17497014, 16570501, 18991629]. About This Pathway This pathway provides the de novo biosynthesis in Escherichia coli of the simple coumarins scopoletin, umbelliferone, and esculetin by connecting the coumarin formation reactions with the bacterial primary metabolism. In plants coumarins are derived from L-phenylalanine (see phenylpropanoid biosynthesis, initial reactions). In that pathway, 4-coumarate is formed from L-phenylalanine in two steps, catalyzed by EC 4.3.1.25, phenylalanine/tyrosine ammonia-lyase and EC 1.14.13.11, trans-cinnamate 4-monooxygenase, which is a cytochorme P-450 hydroxylase. Since the functional expression of plant P-450 enzymes is always difficult in bacterial systems due to their requirement for anchorage on endoplasmic reticulum and redox partners, this engineered pathway (described in [PMID 21320631]) starts with the enzyme EC 4.3.1.23, tyrosine ammonia-lyase, which converts L-tyrosine to 4-coumarate in a single step. The enzyme that was selected for this pathway is from the red yeast Rhodotorula glutinis, since it has a high activity with L-tyrosine [PMID 17204442]. The addition of the plant enzymes EC 6.2.1.12, 4-coumarate—CoA ligase and 4-coumaroyl 2'-hydroxylase enable the synthesis of umbelliferone [PMID 22168819]. The synthesis of scopoletin and esculetin involves a second challenge regarding the formation of the intermediate trans-caffeoyl-CoA. In plants, trans-caffeoyl-CoA is produced from 4-coumarate by two enzymes, one of which, EC 1.14.13.36, 5-O-(4-coumaroyl)-D-quinate 3′-monooxygenase, is another P-450 enzyme (see phenylpropanoid biosynthesis). To bypass that enzyme, this pathway utilizes the bacterial enzyme EC 1.14.14.9, 4-hydroxyphenylacetate 3-monooxygenase (encoded in Escherichia coli W by the hpaB gene) that can catalyze the hydroxylation of 4-coumarate to trans-caffeate [PMID 22475509], which is converted to trans-caffeoyl-CoA by the plant enzyme EC 6.2.1.12, 4-coumarate—CoA ligase. Once trans-caffeoyl-CoA is formed, esculetin can be produced by including the plant enzyme feruloyl-CoA 6'-hydroxylase [PMID 25927349], and scopoletin is produced by adding the plant enzyme EC 2.1.1.104, caffeoyl-CoA O-methyltransferase [PMID 18547395]. It should be notes that the final conversion in each case involves a trans-cis isomerization followed by a subsequent lactonization to close the side chain. The exact mechanism is unknown, and while no enzyme has been identified, the reaction is likely to proceed spontaneously.
